Pyruvate oxidation in Tuwongella immobilis

Genome GCF_901538355.1 (Planctomycetota); 9 of 10 orthologous groups present.

- AcoB, Pyruvate/2-oxoglutarate/acetoin dehydrogenase complex, dehydrogenase (E1) component, beta subunit (COG0022; EC 1.2.4.1): GMBLW1_RS07600 (WP_162657326.1, 352 aa)
- AceF, Pyruvate/2-oxoglutarate dehydrogenase complex, dihydrolipoamide acyltransferase (E2) component (COG0508; EC 2.3.1.12): GMBLW1_RS07605 (WP_162657327.1, 470 aa), GMBLW1_RS13560 (WP_162658385.1, 550 aa), GMBLW1_RS20360 (WP_162659731.1, 419 aa)
- PorA, Pyruvate:ferredoxin oxidoreductase or related 2-oxoacid:ferredoxin oxidoreductase, alpha subunit (COG0674; EC 1.2.7.1): GMBLW1_RS08610 (WP_162657509.1, 643 aa)
- PorB, Pyruvate:ferredoxin oxidoreductase or related 2-oxoacid:ferredoxin oxidoreductase, beta subunit (COG1013; EC 1.2.7.1): GMBLW1_RS08615 (WP_162657510.1, 339 aa)
- PorG, Pyruvate:ferredoxin oxidoreductase or related 2-oxoacid:ferredoxin oxidoreductase, gamma subunit (COG1014; EC 1.2.7.1): GMBLW1_RS08610 (WP_162657509.1, 643 aa)
- AcoA, TPP-dependent pyruvate or acetoin dehydrogenase subunit alpha (COG1071; EC 1.2.4.1): GMBLW1_RS07595 (WP_162657325.1, 361 aa)
- PorD, Pyruvate:ferredoxin oxidoreductase or related 2-oxoacid:ferredoxin oxidoreductase, delta subunit (COG1144; EC 1.2.7.1): GMBLW1_RS20300 (WP_162659721.1, 345 aa)
- AceE, Pyruvate dehydrogenase complex, dehydrogenase (E1) component (COG2609; EC 1.2.4.1): GMBLW1_RS13555 (WP_162658384.1, 943 aa)
- PDC1, TPP-dependent 2-oxoacid decarboxylase, includes indolepyruvate decarboxylase (COG3961; EC 4.1.1.1): GMBLW1_RS15205 (WP_197740729.1, 563 aa)
Not found in this genome: PflD (COG1882)
